A KEGG organism pathway
Organism: Sphingomonas panacis (Prokaryotes > Bacteria > Alphaproteobacteria > Sphingomonas)
The steps and any description are KEGG's general ones. This genome's genes are matched to them by orthology.

Reaction sequence 1:
1. 3-Phospho-D-glycerate => 3-Phosphonooxypyruvate. 3-Phospho-D-glycerate + NAD+ <=> 3-Phosphonooxypyruvate + NADH + H+ (R01513, EC 1.1.1.95). Catalysed by D-3-phosphoglycerate dehydrogenase / 2-oxoglutarate reductase: AWL63_00905.
2. 3-Phosphonooxypyruvate => O-Phospho-L-serine. O-Phospho-L-serine + 2-Oxoglutarate <=> 3-Phosphonooxypyruvate + L-Glutamate (R04173, EC 2.6.1.52). Catalysed by phosphoserine aminotransferase: AWL63_00900.
3. O-Phospho-L-serine => L-Serine. O-Phospho-L-serine + H2O <=> L-Serine + Orthophosphate (R00582, EC 3.1.3.3). Catalysed by phosphoserine phosphatase: AWL63_16795.

Further reactions:
* Glycine => L-Serine. 5,10-Methylenetetrahydrofolate + Glycine + H2O <=> Tetrahydrofolate + L-Serine (R00945, EC 2.1.2.1). Catalysed by glycine hydroxymethyltransferase: glyA (AWL63_01315).
* 2-Phospho-D-glycerate <=> Phosphoenolpyruvate. 2-Phospho-D-glycerate <=> Phosphoenolpyruvate + H2O (R00658, EC 4.2.1.11). Catalysed by enolase 1/2/3: eno (AWL63_13265).
* Phosphoenolpyruvate => Oxaloacetate. Orthophosphate + Oxaloacetate <=> H2O + Phosphoenolpyruvate + CO2 (R00345, EC 4.1.1.31). Catalysed by phosphoenolpyruvate carboxylase: AWL63_03880.
* Oxaloacetate => (S)-Malate. (S)-Malate + NAD+ <=> Oxaloacetate + NADH + H+ (R00342, EC 1.1.1.37). Catalysed by malate dehydrogenase: AWL63_01975.
* Acetate <=> Acetyl phosphate. ATP + Acetate <=> ADP + Acetyl phosphate (R00315, EC 2.7.2.1). Catalysed by acetate kinase: AWL63_10985, AWL63_23010.
* Acetyl phosphate <=> Acetyl-CoA. Acetyl-CoA + Orthophosphate <=> CoA + Acetyl phosphate (R00230, EC 2.3.1.8). Catalysed by phosphate acetyltransferase: AWL63_23005.
* Acetate <=> Acetyl-CoA. ATP + Acetate + CoA <=> AMP + Diphosphate + Acetyl-CoA (R00235, EC 6.2.1.1). Catalysed by acetyl-CoA synthetase: AWL63_13050.
* (2R)-3-Sulfolactate => 3-Sulfopyruvate. (2R)-3-Sulfolactate + NAD+ <=> 3-Sulfopyruvate + NADH + H+ (R07136, EC 1.1.1.37). Catalysed by malate dehydrogenase: AWL63_01975.
* Glycerone phosphate <=> D-Fructose 1,6-bisphosphate. D-Fructose 1,6-bisphosphate <=> Glycerone phosphate + D-Glyceraldehyde 3-phosphate (R01068, EC 4.1.2.13). Catalysed by fructose-bisphosphate aldolase, class I: AWL63_21775.
* D-Fructose 1,6-bisphosphate => D-Fructose 6-phosphate. D-Fructose 1,6-bisphosphate + H2O <=> D-Fructose 6-phosphate + Orthophosphate (R00762, EC 3.1.3.11). Catalysed by fructose-1,6-bisphosphatase II / sedoheptulose-1,7-bisphosphatase: glpX (AWL63_21560).
* L-Serine => 5,10-Methylenetetrahydromethanopterin. L-Serine + 5,6,7,8-Tetrahydromethanopterin <=> 5,10-Methylenetetrahydromethanopterin + Glycine + H2O (R09099, EC 2.1.2.1). Catalysed by glycine hydroxymethyltransferase: glyA.
* 2-Phospho-D-glycerate <=> 3-Phospho-D-glycerate (R01518, EC 5.4.2.11). Catalysed by 2,3-bisphosphoglycerate-dependent phosphoglycerate mutase: gpmA (AWL63_06450); 2,3-bisphosphoglycerate-dependent phosphoglycerate mutase: AWL63_07510.
* S-(Hydroxymethyl)glutathione => S-Formylglutathione. S-(Hydroxymethyl)glutathione + NAD+ <=> S-Formylglutathione + NADH + H+ (R06983, EC 1.1.1.284). Catalysed by S-(hydroxymethyl)glutathione dehydrogenase / alcohol dehydrogenase: AWL63_21985.
* S-Formylglutathione => Formate. S-Formylglutathione + H2O <=> Formate + Glutathione (R00527, EC 3.1.2.12). Catalysed by S-formylglutathione hydrolase: AWL63_21980.

The pathway described above: Methane metabolism - Sphingomonas panacis
KEGG pathway span00680
Class: Metabolism > Energy metabolism

Methane is metabolized principally by methanotrophs and methanogens in the global carbon cycle. Methanotrophs consume methane as the only source of carbon, while methanogens produce methane as a metabolic byproduct. Methylotrophs, which are microorganisms that can obtain energy for growth by oxidizing one-carbon compounds, such as methanol and methane, are situated between methanotrophs and methanogens. Methanogens can obtain energy for growth by converting a limited number of substrates to methane under anaerobic conditions. Three types of methanogenic pathways are known: CO2 to methane, methanol to methane, and acetate to methane. Methanogens use 2-mercaptoethanesulfonate (CoM; coenzyme M) as the terminal methyl carrier in methanogenesis and have four enzymes for CoM biosynthesis. Coenzyme B-Coenzyme M heterodisulfide reductase (Hdr), requiring for the final reaction steps of methanogenic pathway, is divided into two types: cytoplasmic HdrABC in most methanogens and membrane-bound HdrED in Methanosarcina species. In methanotrophs and methyltrophs methane is oxidized to form formaldehyde, which is at the diverging point for further oxidation to CO2 for energy source and assimilation for biosynthesis. There are three pathways that convert formaldehyde to C2 or C3 compounds: serine pathway, ribulose monophosphate pathway, and xylulose monophosphate pathway. The first two pathways are found in prokaryotes and the third is found in yeast. As a special case of methylotrophs, various amines can be used as carbon sources in trimethylamine metabolism.

Modules complete in this genome:
* Serine biosynthesis, glycerate-3P => serine (M00020)
